Peptidoglycan biosynthesis in Mycobacterium nebraskense

Class: Cell wall biogenesis. Proteins placed by automatic annotation (unreviewed entries).

Member: D-alanine--D-alanine ligase (EC 6.3.2.4). Genes: ddl (AWC17_12605, A0A0F5NCM8)
  2 D-alanine + ATP = D-alanyl-D-alanine + ADP + phosphate + H(+) [RHEA:11224]
Member: UDP-N-acetylmuramate dehydrogenase (EC 1.3.1.98). Genes: murB (AWC17_18380, A0A1X1YWC2)
  UDP-N-acetyl-alpha-D-muramate + NADP(+) = UDP-N-acetyl-3-O-(1-carboxyvinyl)-alpha-D-glucosamine + NADPH + H(+) [RHEA:12248]
Member: glutamate racemase (EC 5.1.1.3). Genes: murI (AWC17_05440, A0A0F5N4Q7)
  L-glutamate = D-glutamate [RHEA:12813]
Member: UDP-N-acetylmuramoyl-L-alanine--D-glutamate ligase (EC 6.3.2.9). Genes: murD (AWC17_02155, A0A1X1ZP94)
  UDP-N-acetyl-alpha-D-muramoyl-L-alanine + D-glutamate + ATP = UDP-N-acetyl-alpha-D-muramoyl-L-alanyl-D-glutamate + ADP + phosphate + H(+) [RHEA:16429]
Member: UDP-N-acetylglucosamine 1-carboxyvinyltransferase (EC 2.5.1.7). Genes: murA (AWC17_05335, A0A1X1ZGS7)
  phosphoenolpyruvate + UDP-N-acetyl-alpha-D-glucosamine = UDP-N-acetyl-3-O-(1-carboxyvinyl)-alpha-D-glucosamine + phosphate [RHEA:18681]
Member: UDP-N-acetylmuramate--L-alanine ligase (EC 6.3.2.8). Genes: murC (AWC17_02140, A0A1X1ZNW2)
  UDP-N-acetyl-alpha-D-muramate + L-alanine + ATP = UDP-N-acetyl-alpha-D-muramoyl-L-alanine + ADP + phosphate + H(+) [RHEA:23372]
Member: UDP-N-acetylmuramoyl-L-alanyl-D-glutamate--2,6-diaminopimelate ligase (EC 6.3.2.13). Genes: murE (AWC17_02170, A0A1X1ZNM7)
  UDP-N-acetyl-alpha-D-muramoyl-L-alanyl-D-glutamate + meso-2,6-diaminopimelate + ATP = UDP-N-acetyl-alpha-D-muramoyl-L-alanyl-gamma-D-glutamyl-meso-2,6-diaminopimelate + ADP + phosphate + H(+) [RHEA:23676]
Member: peptidoglycan glycosyltransferase (EC 2.4.99.28). Genes: AWC17_02150 (A0A1X1ZNM4)
  [GlcNAc-(1->4)-Mur2Ac(oyl-L-Ala-gamma-D-Glu-L-Lys-D-Ala-D-Ala)](n)-di-trans,octa-cis-undecaprenyl diphosphate + beta-D-GlcNAc-(1->4)-Mur2Ac(oyl-L-Ala-gamma-D-Glu-L-Lys-D-Ala-D-Ala)-di-trans,octa-cis-undecaprenyl diphosphate = [GlcNAc-(1->4)-Mur2Ac(oyl-L-Ala-gamma-D-Glu-L-Lys-D-Ala-D-Ala)](n+1)-di-trans,octa-cis-undecaprenyl diphosphate + di-trans,octa-cis-undecaprenyl diphosphate + H(+) [RHEA:23708]
Member: UDP-N-acetylmuramoyl-tripeptide--D-alanyl-D-alanine ligase (EC 6.3.2.10). Genes: murF (AWC17_02165, A0A1X1ZNR3)
  D-alanyl-D-alanine + UDP-N-acetyl-alpha-D-muramoyl-L-alanyl-gamma-D-glutamyl-meso-2,6-diaminopimelate + ATP = UDP-N-acetyl-alpha-D-muramoyl-L-alanyl-gamma-D-glutamyl-meso-2,6-diaminopimeloyl-D-alanyl-D-alanine + ADP + phosphate + H(+) [RHEA:28374]
Member: phospho-N-acetylmuramoyl-pentapeptide-transferase (EC 2.7.8.13). Genes: mraY (AWC17_02160, A0A0F5N0C4)
  UDP-N-acetyl-alpha-D-muramoyl-L-alanyl-gamma-D-glutamyl-meso-2,6-diaminopimeloyl-D-alanyl-D-alanine + di-trans,octa-cis-undecaprenyl phosphate = di-trans,octa-cis-undecaprenyl diphospho-N-acetyl-alpha-D-muramoyl-L-alanyl-D-glutamyl-meso-2,6-diaminopimeloyl-D-alanyl-D-alanine + UMP [RHEA:28386]
Member: undecaprenyldiphospho-muramoylpentapeptide beta-N-acetylglucosaminyltransferase (EC 2.4.1.227). Genes: murG (AWC17_02145, A0A1X1ZNI1)
  di-trans,octa-cis-undecaprenyl diphospho-N-acetyl-alpha-D-muramoyl-L-alanyl-D-glutamyl-meso-2,6-diaminopimeloyl-D-alanyl-D-alanine + UDP-N-acetyl-alpha-D-glucosamine = di-trans,octa-cis-undecaprenyl diphospho-[N-acetyl-alpha-D-glucosaminyl-(1->4)]-N-acetyl-alpha-D-muramoyl-L-alanyl-D-glutamyl-meso-2,6-diaminopimeloyl-D-alanyl-D-alanine + UDP + H(+) [RHEA:31227]
Member: lipid II isoglutaminyl synthase (glutamine-hydrolyzing) (EC 6.3.5.13); glutaminase (EC 3.5.1.2). Genes: gatD (AWC17_22970, A0A1X2A230)
  beta-D-GlcNAc-(1->4)-Mur2Ac(oyl-L-Ala-gamma-D-Glu-L-Lys-D-Ala-D-Ala)-di-trans,octa-cis-undecaprenyl diphosphate + L-glutamine + ATP + H2O = beta-D-GlcNAc-(1->4)-Mur2Ac(oyl-L-Ala-D-isoglutaminyl-L-Lys-D-Ala-D-Ala)-di-trans,octa-cis-undecaprenyl diphosphate + L-glutamate + ADP + phosphate + H(+) [RHEA:57928]
  L-glutamine + H2O = L-glutamate + NH4(+) [RHEA:15889]
Member: lipid II isoglutaminyl synthase (glutamine-hydrolyzing) (EC 6.3.5.13). Genes: murT (AWC17_22965, A0A1X2A1S1)
  beta-D-GlcNAc-(1->4)-Mur2Ac(oyl-L-Ala-gamma-D-Glu-L-Lys-D-Ala-D-Ala)-di-trans,octa-cis-undecaprenyl diphosphate + L-glutamine + ATP + H2O = beta-D-GlcNAc-(1->4)-Mur2Ac(oyl-L-Ala-D-isoglutaminyl-L-Lys-D-Ala-D-Ala)-di-trans,octa-cis-undecaprenyl diphosphate + L-glutamate + ADP + phosphate + H(+) [RHEA:57928]
  beta-D-GlcNAc-(1->4)-Mur2Ac(oyl-L-Ala-gamma-D-O-P-Glu-L-Lys-D-Ala-D-Ala)-di-trans,octa-cis-undecaprenyl diphosphate + NH4(+) = beta-D-GlcNAc-(1->4)-Mur2Ac(oyl-L-Ala-D-isoglutaminyl-L-Lys-D-Ala-D-Ala)-di-trans,octa-cis-undecaprenyl diphosphate + phosphate + H(+) [RHEA:57932]
  beta-D-GlcNAc-(1->4)-Mur2Ac(oyl-L-Ala-gamma-D-Glu-L-Lys-D-Ala-D-Ala)-di-trans,octa-cis-undecaprenyl diphosphate + ATP = beta-D-GlcNAc-(1->4)-Mur2Ac(oyl-L-Ala-gamma-D-O-P-Glu-L-Lys-D-Ala-D-Ala)-di-trans,octa-cis-undecaprenyl diphosphate + ADP [RHEA:59488]
Other members. Genes: AWC17_28000 (A0A0F5N4Y0), AWC17_18375 (A0A0F5N5T9), AWC17_13830 (A0A0F5NGD3), AWC17_19360 (A0A1X1YUP7), AWC17_27420 (A0A1X1ZW29), AWC17_21755 (A0A1X2A2H8), AWC17_00545 (A0A1X2A2K8)
